A KEGG organism pathway
Organism: Sciurus vulgaris (Eurasian red squirrel)
Derived from the reference map by orthology, which does not show that the pathway is active here.
Only part of this genome's gene assignments is listed here.

Reaction sequence 1 (genes listed for only part of it):
1. Keratan sulfate => (Gal)2 (GlcNAc)2 (S)3. Reaction R07805.
2. (Gal)2 (GlcNAc)2 (S)3 => (Gal)2 (GlcNAc)2 (S)2. G01945 + H2O <=> G01977 + Sulfate (R07806, EC 3.1.6.4). Catalysed by N-acetylgalactosamine-6-sulfatase: GALNS (306648833).
3. (Gal)2 (GlcNAc)2 (S)2 => (Gal)1 (GlcNAc)2 (S)2. G01977 + H2O <=> G13073 + D-Galactose (R07807, EC 3.2.1.23). Catalysed by beta-galactosidase: GLB1 (306645848).
4. (Gal)1 (GlcNAc)2 (S)2 => (Gal)1 (GlcNAc)2 (S)1. G13073 + H2O <=> G13074 + Sulfate (R07808, EC 3.1.6.14). Catalysed by N-acetylglucosamine-6-sulfatase: GNS (306660938).
5. (Gal)1 (GlcNAc)2 (S)1 => (Gal)1 (GlcNAc)1 (S)1. Reaction R07809.

Further reactions:
  Heparan sulfate <=> (GlcA)2 (GlcN)1 (GlcNAc)1 (LIdoA)1 (S)4. Heparan sulfate + H2O <=> Heparan sulfate + G13034 (R07811, EC 3.2.1.166, 3.2.1.-). Catalysed by heparanase: HPSE (306669346); heparanase 2: HPSE2 (306659901).
  (GlcA)2 (GlcN)1 (GlcNAc)1 (LIdoA)1 (S)3 => (GlcA)2 (GlcN)1 (GlcNAc)1 (S)3. G13035 + H2O <=> G13036 + L-Iduronic acid (R07813, EC 3.2.1.76). Catalysed by L-iduronidase: IDUA (306670217).
  (GlcA)2 (GlcN)1 (GlcNAc)1 (S)2 => (GlcA)2 (GlcNAc)2 (S)2. Acetyl-CoA + G13037 <=> CoA + G13038 (R07815, EC 2.3.1.78). Catalysed by heparan-alpha-glucosaminide N-acetyltransferase: HGSNAT (306661584).
  (GlcA)1 (GlcNAc)1 (S)1 => (GlcA)1 (GlcNAc)1. G09660 + H2O <=> G02632 + Sulfate (R07819, EC 3.1.6.14). Catalysed by N-acetylglucosamine-6-sulfatase: GNS.
  (GalNAc)2 (GlcA)1 (LIdoA)1 (S)2 => (GalNAc)2 (GlcA)1 (S)2. G13042 + H2O <=> G12336 + L-Iduronic acid (R07822, EC 3.2.1.76). Catalysed by L-iduronidase: IDUA.

The pathway described above: Glycosaminoglycan degradation - Sciurus vulgaris (Eurasian red squirrel)
KEGG pathway svul00531
Class: Metabolism > Glycan biosynthesis and metabolism
